NAD biosynthesis in Pusillibacter faecalis MM59

Genome GCF_018408705.1 (Clostridia); 6 of 9 orthologous groups present.

- NadB, Aspartate oxidase (COG0029; EC 1.4.3.16): KJS55_RS06445 (WP_213542949.1, 505 aa)
- NadC, Nicotinate-nucleotide pyrophosphorylase (COG0157; EC 2.4.2.19): KJS55_RS10575 (WP_213543309.1, 269 aa)
- PncB, Nicotinate phosphoribosyltransferase (COG1488; EC 6.3.4.21): KJS55_RS00725 (WP_187032520.1, 480 aa)
- NadD, Nicotinate mononucleotide adenylyltransferase (COG1057; EC 2.7.7.18): KJS55_RS00805 (WP_213542452.1, 396 aa), KJS55_RS01205 (WP_228300427.1, 1585 aa)
- NadE, NAD+ synthase (COG0171; EC 6.3.1.5): KJS55_RS07285 (WP_213543015.1, 637 aa)
- PncC, Nicotinamide mononucleotide deamidase (COG1546; EC 3.5.1.42): KJS55_RS08390 (WP_213543114.1, 419 aa)
Not found in this genome: NadA (COG0379), NadR (COG1056), NadR3 (COG3172)
